LPS core biosynthesis in Acidovorax delafieldii 2AN

Class: Bacterial outer membrane biogenesis. Proteins placed by automatic annotation (unreviewed entries).

Member: lipid IVA 3-deoxy-D-manno-octulosonic acid transferase (EC 2.4.99.12). Genes: AcdelDRAFT_2059 (C5T579)
  lipid IVA (E. coli) + CMP-3-deoxy-beta-D-manno-octulosonate = alpha-Kdo-(2->6)-lipid IVA (E. coli) + CMP + H(+) [RHEA:28066]
